Pathway: Vascular smooth muscle contraction - Vidua macroura (Pin-tailed whydah)
KEGG pathway vmc04270
Organism: Vidua macroura (Pin-tailed whydah) (Eukaryotes > Animals > Birds > Passeriformes)
Derived from the reference map by orthology, which does not show that the pathway is active here.
Only part of this genome's gene assignments is listed here.
Class: Organismal Systems > Circulatory system

## Interactions and regulation (reference wiring, genes placed by orthology)
* Calcium cation activates CALM2 group (CALM2, CALM1, CALML4, 128808162 [CALM]).
* CALM2 group activates MYLK/MYLK3.
* MYLK/MYLK3 activates MYL6/MYL9 by phosphorylation.
* L-Noradrenaline activates ADRA1A/ADRA1B/ADRA1D.
* ADRA1A/ADRA1B/ADRA1D activates GNA11/128821385 [GNAQ] and GNA13.
* GNA11/128821385 [GNAQ] activates PLA2G12A group (PLA2G12A, PLA2G12B, PLA2G10, PLA2G1B, PLA2G4F, PLA2G6, 128803683 [PLA2G], 128818278 [PLA2G], 128818282 [PLA2G], 128808613 [PLA2G4], 128808995 [PLA2G4]) and PLCB1/PLCB4/PLCB2.
* PLA2G12A group activates Arachidonate.
* PLCB1/PLCB4/PLCB2 activates D-myo-Inositol 1,4,5-trisphosphate and Diacylglycerol.
* D-myo-Inositol 1,4,5-trisphosphate activates ITPR1/ITPR2.
* Diacylglycerol activates PRKCA group (PRKCA, PRKCB, PRKCD, PRKCE, PRKCQ).
* PRKCA group activates BRAF/RAF1.
* BRAF/RAF1 activates MAP2K1/MAP2K2 by phosphorylation.
* MAP2K1/MAP2K2 activates MAPK1 by phosphorylation.
* MAPK1 activates CALD1 by phosphorylation.
* GNA13 activates AVPR1A/AVPR1B and ARHGEF12.
* AVPR1A/AVPR1B activates GNA11/128821385 [GNAQ].
* ARHGEF12 activates RHOA.
* RHOA activates ROCK1/ROCK2.
* ROCK1/ROCK2 inhibits PPP1CB group (PPP1CB, PPP1CA, PPP1CC, PPP1R12A, PPP1R12B).
* PPP1CB group inhibits MYL6/MYL9 by dephosphorylation.
* 20-HETE inhibits KCNMA1.
* 128806343 [AVP] activates AVPR1A/AVPR1B.
* Adenosine activates ADORA2A/ADORA2B.
* ADORA2A/ADORA2B activates GNAS.
* GNAS activates ADCY1 group (ADCY1, ADCY2, ADCY3, ADCY5, ADCY6, ADCY7, ADCY8, ADCY9).
* ADCY1 group activates 3',5'-Cyclic AMP.
* 3',5'-Cyclic AMP activates PRKACB.
* PRKACB activates KCNMA1.
* PRKACB inhibits MYLK/MYLK3 and ITPR1/ITPR2.
* AGTR1 activates GNA11/128821385 [GNAQ] and GNA13.
* EDNRA activates GNA11/128821385 [GNAQ] and GNA13.
* 14,15-EET/11,12-EET/8,9-EET activates KCNMA1.
* Nitric oxide activates GUCY1A2 group (GUCY1A2, GUCY1A1, GUCY1B1, 128812065 [GUCY1B]).
* GUCY1A2 group activates 3',5'-Cyclic GMP.
* 3',5'-Cyclic GMP activates PRKG1.
* PRKG1 activates KCNMA1 and PPP1CB group.
* NPR1 activates 3',5'-Cyclic GMP.

## Genes
* MYLK (128809985): myosin-light-chain kinase [K00907; EC 2.7.11.18]
* MYLK3 (128812652): myosin-light-chain kinase [K00907; EC 2.7.11.18]
* 128803683: secretory phospholipase A2 [K01047; EC 3.1.1.4]
* PLA2G12A (128806122): secretory phospholipase A2 [K01047; EC 3.1.1.4]
* PLA2G12B (128810927): secretory phospholipase A2 [K01047; EC 3.1.1.4]
* PLA2G10 (128815612): secretory phospholipase A2 [K01047; EC 3.1.1.4]
* PLA2G1B (128816429): secretory phospholipase A2 [K01047; EC 3.1.1.4]
* 128818278: secretory phospholipase A2 [K01047; EC 3.1.1.4]
* 128818282: secretory phospholipase A2 [K01047; EC 3.1.1.4]
* CALM2 (128804754): calmodulin [K02183]
* 128808162: calmodulin [K02183]
* CALM1 (128808702): calmodulin [K02183]
* CALML4 (128813480): calmodulin [K02183]
* PRKCA (128816758): classical protein kinase C alpha type [K02677; EC 2.7.11.13]
* ADRA1A (128820092): adrenergic receptor alpha-1A [K04135]
* ADRA1B (128815116): adrenergic receptor alpha-1B [K04136]
* ADRA1D (128806929): adrenergic receptor alpha-1D [K04137]
* AGTR1 (128812350): angiotensin II receptor type 1 [K04166]
* EDNRA (128806319): endothelin receptor type A [K04197]
* AVPR1A (128807636): arginine vasopressin receptor 1A [K04226]
* AVPR1B (128818744): arginine vasopressin receptor 1B [K04227]
* ADORA2A (128816144): adenosine receptor A2a [K04266]
* ADORA2B (128817179): adenosine receptor A2b [K04267]
* PRKACB (128811337): protein kinase A [K04345; EC 2.7.11.11]
* BRAF (128807858): B-Raf proto-oncogene serine/threonine-protein kinase [K04365; EC 2.7.11.1]
* RAF1 (128813901): RAF proto-oncogene serine/threonine-protein kinase [K04366; EC 2.7.11.1]
* MAP2K1 (128813326): mitogen-activated protein kinase kinase 1 [K04368; EC 2.7.12.2]
* MAP2K2 (128819344): mitogen-activated protein kinase kinase 2 [K04369; EC 2.7.12.2]
* MAPK1 (128816202): mitogen-activated protein kinase 1/3 [K04371; EC 2.7.11.24]
* RHOA (128813882): Ras homolog gene family, member A [K04513]
* ROCK1 (128806416): Rho-associated protein kinase 1 [K04514; EC 2.7.11.39]
* GNAS (128815701): guanine nucleotide-binding protein G(s) subunit alpha [K04632]
* 128821385: guanine nucleotide-binding protein G(q) subunit alpha isoform X1 [K04634]
* GNA11 (128819250): guanine nucleotide-binding protein subunit alpha-11 [K04635]
* GNA13 (128816813): guanine nucleotide-binding protein subunit alpha-13 [K04639]
* CACNA1C (128807771): voltage-dependent calcium channel L type alpha-1C [K04850]
* CACNA1D (128813825): voltage-dependent calcium channel L type alpha-1D [K04851]
* CACNA1S (128818703): voltage-dependent calcium channel L type alpha-1S [K04857]
* KCNMA1 (128810483): potassium large conductance calcium-activated channel subfamily M alpha member 1 [K04936]
* ITPR1 (128813805): inositol 1,4,5-triphosphate receptor type 1 [K04958]
* ITPR2 (128807842): inositol 1,4,5-triphosphate receptor type 2 [K04959]
* 128806343: arginine vasopressin [K05242]
* PLCB1 (128804471): phosphatidylinositol phospholipase C, beta [K05858; EC 3.1.4.11]
* PLCB4 (128804472): phosphatidylinositol phospholipase C, beta [K05858; EC 3.1.4.11]
* PLCB2 (128808622): phosphatidylinositol phospholipase C, beta [K05858; EC 3.1.4.11]
* PRKCD (128814075): novel protein kinase C delta type [K06068; EC 2.7.11.13]
* PPP1CB (128804767): serine/threonine-protein phosphatase PP1 catalytic subunit [K06269; EC 3.1.3.16]
* PPP1CA (128809276): serine/threonine-protein phosphatase PP1 catalytic subunit [K06269; EC 3.1.3.16]
* PPP1CC (128816470): serine/threonine-protein phosphatase PP1 catalytic subunit [K06269; EC 3.1.3.16]
* PPP1R12A (128807196): protein phosphatase 1 regulatory subunit 12A [K06270]
* PRKG1 (128810643): cGMP-dependent protein kinase 1 [K07376; EC 2.7.11.12]
* ARHGEF12 (128817975): Rho guanine nucleotide exchange factor 12 [K07532]
* ADCY1 (128805454): adenylate cyclase 1 [K08041; EC 4.6.1.1]
* ADCY2 (128804015): adenylate cyclase 2 [K08042; EC 4.6.1.1]
* ADCY3 (128802827): adenylate cyclase 3 [K08043; EC 4.6.1.1]
* ADCY5 (128810133): adenylate cyclase 5 [K08045; EC 4.6.1.1]
* ADCY6 (128822814): adenylate cyclase 6 [K08046; EC 4.6.1.1]
* ADCY7 (128812804): adenylate cyclase 7 [K08047; EC 4.6.1.1]
* ADCY8 (128815719): adenylate cyclase 8 [K08048; EC 4.6.1.1]
* ADCY9 (128815288): adenylate cyclase 9 [K08049; EC 4.6.1.1]
* MYH9 (128807078): myosin heavy chain 9/10/11/14 [K10352]
* MYH11 (128815203): myosin heavy chain 9/10/11/14 [K10352]
* MYH10 (128816929): myosin heavy chain 9/10/11/14 [K10352]
* GUCY1A2 (128803606): guanylate cyclase soluble subunit alpha [K12318; EC 4.6.1.2]
* GUCY1A1 (128806091): guanylate cyclase soluble subunit alpha [K12318; EC 4.6.1.2]
* GUCY1B1 (128806100): guanylate cyclase soluble subunit beta [K12319; EC 4.6.1.2]
* 128812065: guanylate cyclase soluble subunit beta [K12319; EC 4.6.1.2]
* NPR1 (128820583): atrial natriuretic peptide receptor 1 [K12323; EC 4.6.1.2]
* CALD1 (128807721): caldesmon [K12327]
* PPP1R12B (128818728): protein phosphatase 1 regulatory subunit 12B [K12329]
* NPPC (128811906): natriuretic peptide C [K12336]
* MYL6 (128822852): myosin light chain 6 [K12751]
* MYL9 (128815814): myosin regulatory light chain 9 [K12755]
* 128808613: cytosolic phospholipase A2 epsilon-like [K16342; EC 3.1.1.4]
* PLA2G4F (128808733): LOW QUALITY PROTEIN: cytosolic phospholipase A2 zeta [K16342; EC 3.1.1.4]
* 128808995: cytosolic phospholipase A2 epsilon-like [K16342; EC 3.1.1.4]
* PLA2G6 (128807625): calcium-independent phospholipase A2 [K16343; EC 3.1.1.4]
* ROCK2 (128804469): Rho-associated protein kinase 2 [K17388; EC 2.7.11.39]
* PRKCE (128805246): novel protein kinase C epsilon type [K18050; EC 2.7.11.13]
* PRKCQ (128807837): novel protein kinase C theta type [K18052; EC 2.7.11.13]
* PRKCB (128815528): classical protein kinase C beta type [K19662; EC 2.7.11.13]
